A KEGG organism pathway
Organism: Empidonax traillii (willow flycatcher) (Eukaryotes > Animals > Birds > Passeriformes)
Genes are placed on KEGG's reference pathway by orthology. The organism may not use every step.

Reactions:
* 5'-Deoxy-5-fluorocytidine => Doxifluridine (JP19/INN). 5'-Deoxy-5-fluorocytidine + H2O <=> 5'-Deoxy-5-fluorouridine + Ammonia (R08221, EC 3.5.4.5). Catalysed by cytidine deaminase: CDA (114068726).
* Doxifluridine (JP19/INN) => Fluorouracil (JP19/USP/INN). 5'-Deoxy-5-fluorouridine + Orthophosphate <=> 5-FU + 5-Deoxyribose-1-phosphate (R08222, EC 2.4.2.4). Catalysed by thymidine phosphorylase: 114072196, 114072878.
* Fluorouracil (JP19/USP/INN) => 5,6-Dihydro-5-fluorouracil. 5-FU + NADPH + H+ <=> 5,6-Dihydro-5-fluorouracil + NADP+ (R08226, EC 1.3.1.2). Catalysed by dihydropyrimidine dehydrogenase (NADP+): DPYD (114055644).
* 5,6-Dihydro-5-fluorouracil => alpha-Fluoro-beta-ureidopropionic acid. 5,6-Dihydro-5-fluorouracil + H2O <=> alpha-Fluoro-beta-ureidopropionic acid (R08227, EC 3.5.2.2). Catalysed by dihydropyrimidinase: DPYS (114057312).
* alpha-Fluoro-beta-ureidopropionic acid => alpha-Fluoro-beta-alanine. alpha-Fluoro-beta-ureidopropionic acid + H2O <=> alpha-Fluoro-beta-alanine + CO2 + Ammonia (R08228, EC 3.5.1.6). Catalysed by beta-ureidopropionase: UPB1 (114061524).
* Fluorouracil (JP19/USP/INN) <=> 5-Fluorouridine. 5-FU + alpha-D-Ribose 1-phosphate <=> 5-Fluorouridine + Orthophosphate (R08229, EC 2.4.2.3). Catalysed by uridine phosphorylase: UPP1 (114055142), UPP2 (114071253).
* 5-Fluorouridine => 5-Fluorouridine monophosphate. 5-Fluorouridine + ATP <=> 5-Fluorouridine monophosphate + ADP (R08232, EC 2.7.1.48). Catalysed by uridine kinase: UCK2 (114063569), UCKL1 (114066829), 114069987, UCK1 (114073805).
* 5-Fluorouridine monophosphate => 5-Fluorouridine diphosphate. ATP + 5-Fluorouridine monophosphate <=> ADP + 5-Fluorouridine diphosphate (R11891, EC 2.7.4.14). Catalysed by UMP-CMP kinase: CMPK1 (114062432).
* 5-Fluorouridine diphosphate => 5-Fluorodeoxyuridine diphosphate. 5-Fluorodeoxyuridine diphosphate + Thioredoxin disulfide + H2O <=> 5-Fluorouridine diphosphate + Thioredoxin (R11893, EC 1.17.4.1). Catalysed by ribonucleoside-diphosphate reductase subunit M1: RRM1 (114070910); ribonucleoside-diphosphate reductase subunit M2: RRM2B (114057315), RRM2 (114058978).
* 5-Fluorodeoxyuridine diphosphate => 5-Fluorodeoxyuridine triphosphate. ATP + 5-Fluorodeoxyuridine diphosphate <=> ADP + 5-Fluorodeoxyuridine triphosphate (R11895, EC 2.7.4.6). Catalysed by nucleoside-diphosphate kinase: 114055940, 114055941, NME3 (114060270), NME7 (114064575), 114067198, NME6 (114072030).
* 5-Fluorodeoxyuridine triphosphate => 5-Fluorodeoxyuridine monophosphate. 5-Fluorodeoxyuridine triphosphate + H2O <=> 5-Fluorodeoxyuridine monophosphate + Diphosphate (R11896, EC 3.6.1.23). Catalysed by dUTP diphosphatase: DUT (114059942).
* 5-Fluorodeoxyuridine monophosphate => 5-Fluorodeoxyuridine diphosphate. ATP + 5-Fluorodeoxyuridine monophosphate <=> ADP + 5-Fluorodeoxyuridine diphosphate (R11892, EC 2.7.4.14). Catalysed by UMP-CMP kinase: CMPK1.
* 5-Fluorouridine diphosphate => 5-Fluorouridine triphosphate. ATP + 5-Fluorouridine diphosphate <=> ADP + 5-Fluorouridine triphosphate (R11894, EC 2.7.4.6). Catalysed by nucleoside-diphosphate kinase: 114055940, 114055941, NME3, NME7, 114067198, NME6.
* Fluorouracil (JP19/USP/INN) <=> Floxuridine (USP/INN). 5-FU + 2-Deoxy-D-ribose 1-phosphate <=> 5-Fluorodeoxyuridine + Orthophosphate (R08230, EC 2.4.2.4). Catalysed by thymidine phosphorylase: 114072196, 114072878.
* Floxuridine (USP/INN) => 5-Fluorodeoxyuridine monophosphate. 5-Fluorodeoxyuridine + ATP <=> 5-Fluorodeoxyuridine monophosphate + ADP (R08233, EC 2.7.1.21). Catalysed by thymidine kinase: TK1 (114060333), TK2 (114069447).
* Fluorouracil (JP19/USP/INN) => 5-Fluorouridine monophosphate. 5-FU + 5-Phospho-alpha-D-ribose 1-diphosphate <=> 5-Fluorouridine monophosphate + Diphosphate (R08231, EC 2.4.2.10). Catalysed by uridine monophosphate synthetase: UMPS (114058117).
* Mercaptopurine (INN) => 6-Thiourate. 6-Mercaptopurine + 2 H2O + 2 Oxygen <=> 6-Thiourate + 2 Hydrogen peroxide (R08235, EC 1.17.3.2). Catalysed by xanthine dehydrogenase/oxidase: XDH (114073409).
* Mercaptopurine (INN) => 6-Methylmercaptopurine. 6-Mercaptopurine + S-Adenosyl-L-methionine <=> 6-Methylmercaptopurine + S-Adenosyl-L-homocysteine (R08236, EC 2.1.1.67). Catalysed by thiopurine S-methyltransferase: TPMT (114059461).
* 6-Thioinosine-5'-monophosphate => 6-Methylthiopurine 5'-monophosphate ribonucleotide. 6-Thioinosine-5'-monophosphate + S-Adenosyl-L-methionine <=> 6-Methylthiopurine 5'-monophosphate ribonucleotide + S-Adenosyl-L-homocysteine (R08239, EC 2.1.1.67). Catalysed by thiopurine S-methyltransferase: TPMT.
* 6-Thioinosine-5'-monophosphate => 6-Thioxanthine 5'-monophosphate. 6-Thioinosine-5'-monophosphate + NAD+ + H2O <=> 6-Thioxanthine 5'-monophosphate + NADH + H+ (R08240, EC 1.1.1.205). Catalysed by IMP dehydrogenase: IMPDH2 (114056787), 114072754.
* 6-Thioxanthine 5'-monophosphate => 6-Thioguanosine monophosphate. 6-Thioxanthine 5'-monophosphate + ATP + L-Glutamine + H2O <=> 6-Thioguanosine monophosphate + AMP + Diphosphate + L-Glutamate (R08244, EC 6.3.5.2). Catalysed by GMP synthase (glutamine-hydrolysing): GMPS (114062896).
* 6-Thioguanosine monophosphate => 6-Methylthioguanosine monophosphate. 6-Thioguanosine monophosphate + S-Adenosyl-L-methionine <=> 6-Methylthioguanosine monophosphate + S-Adenosyl-L-homocysteine (R08246, EC 2.1.1.67). Catalysed by thiopurine S-methyltransferase: TPMT.
* 6-Mercaptopurine ribonucleoside triphosphate => 6-Thioinosine-5'-monophosphate. 6-Mercaptopurine ribonucleoside triphosphate + H2O <=> 6-Thioinosine-5'-monophosphate + Diphosphate (R08243, EC 3.6.1.66). Catalysed by XTP/dITP diphosphohydrolase: ITPA (114063545).
* Hepatotoxins => R-S-Glutathione. Hepatotoxins + Glutathione <=> R-S-Glutathione (R11905, EC 2.5.1.18). Catalysed by glutathione S-transferase: MGST2 (114058388), MGST1 (114061020), 114061508, 114061509, MGST3 (114063535), GSTO1 (114064716), 114064840, 114064841, 114064843, 114064896, 114072127, 114072277, 114072278, 114072322, 114072324, 114072582, 114073173.
* SN-38 => SN38 glucuronide. SN-38 + UDP-glucuronate <=> SN38 glucuronide + UDP (R08259, EC 2.4.1.17). Catalysed by glucuronosyltransferase: 114062180, 114070160, 114070162, 114070163, 114070164, 114070165, 114070169, 114070339, 114071180, 114071182, 114071183, 114071184, 114071185, 114071187, 114071188, 114071189.
* SN38 glucuronide => SN-38. SN38 glucuronide + H2O <=> SN-38 + D-Glucuronate (R08260, EC 3.2.1.31). Catalysed by beta-glucuronidase: GUSB (114060511).

Name of this pathway: Drug metabolism - other enzymes - Empidonax traillii (willow flycatcher)
KEGG pathway etl00983
Class: Metabolism > Xenobiotics biodegradation and metabolism
